Protein homeostasis > ubiquitin-proteasome system > ubiquitin-fold protein conjugation > ubiquitin conjugation (ubiquitylation) > ubiquitin-ligase E3 activities > RING-domain E3 ligase activities > RING-H2-class ligase activities > ATL-subclass ligase
Beta vulgaris, MapMan bin assignment (PLAZA 5.0)

Identifier: 19.2.2.1.4.3.3.1
Parent bin: Protein homeostasis > ubiquitin-proteasome system > ubiquitin-fold protein conjugation > ubiquitin conjugation (ubiquitylation) > ubiquitin-ligase E3 activities > RING-domain E3 ligase activities > RING-H2-class ligase activities

Genes assigned to this bin (53):
EL10Ac5g12091, EL10Ac1g01118, EL10Ac1g01117, EL10Ac5g10793, EL10Ac6g15259, EL10Ac7g16705, EL10Ac9g21004, EL10Ac9g21664, EL10Ac4g09324, EL10Ac8g18311, EL10Ac1g01133, EL10Ac8g18865, EL10Ac9g20859, EL10Ac1g01893, EL10Ac1g00679, EL10Ac4g09320, EL10Ac9g21538, EL10Ac6g15261, EL10Ac1g01121, EL10Ac4g09317, EL10Ac6g14811, EL10Ac1g00717, EL10Ac1g01285, EL10Ac4g09325, EL10Ac8g20051,
EL10Ac4g09323, EL10Ac5g11845, EL10Ac6g13641, EL10Ac3g06652, EL10Ac4g09326, EL10Ac4g09316, EL10Ac8g18418, EL10Ac6g13331, EL10Ac5g12085, EL10Ac6g15258, EL10Ac9g21779, EL10Ac2g02641, EL10Ac9g21223, EL10Ac4g09318, EL10Ac2g04859, EL10Ac1g01120, EL10Ac5g11051, EL10Ac9g22390, EL10Ac6g14807, EL10Ac4g08671, EL10Ac3g05027, EL10Ac4g09327, EL10Ac4g09315, EL10Ac5g10411, EL10Ac6g15263,
EL10Ac1g01119, EL10Ac5g12948, EL10Ac1g00978
